Organism: Zostera marina
Source: MapMan bin assignment (PLAZA 5.0)

Genes assigned to this bin (1):
- Zosma05g01800

MapMan bin: Coenzyme metabolism > tetrahydrofolate metabolism > dihydrofolate reductase
Identifier: 7.5.5
Parent bin: Coenzyme metabolism > tetrahydrofolate metabolism
